PlantSEED subsystem: Phosphatidylcholine biosynthesis

Organism: Theobroma cacao. PlantSEED functional roles with their genes and reactions; genes were assigned by protein similarity to curated Arabidopsis enzymes.

Choline kinase (EC 2.7.1.32)
  genes: Thecc1EG044748t4, Thecc1EG035745t3
  ATP + Choline <=> ADP + H+ + Phosphocholine
Cholinephosphate cytidylyltransferase (EC 2.7.7.15)
  genes: Thecc1EG002035t1
  CTP + H+ + Phosphocholine <=> PPi + CDPcholine
Diacylglycerol cholinephosphotransferase (EC 2.7.8.2)
  genes: Thecc1EG011351t1
  CDPcholine + 1,2-Diacyl-sn-glycerol <=> CMP + H+ + Lecithin
Phosphoethanolamine N-methyltransferase (EC 2.1.1.103)
  genes: Thecc1EG012768t2
  S-Adenosyl-L-methionine + Phosphoethanolamine <=> S-Adenosyl-homocysteine + H+ + N-Methylethanolamine phosphate
  S-Adenosyl-homocysteine + H+ + Phosphocholine => S-Adenosyl-L-methionine + Phosphodimethylethanolamine
  S-Adenosyl-L-methionine + N-Methylethanolamine phosphate <=> S-Adenosyl-homocysteine + H+ + Phosphodimethylethanolamine
Phosphatidyl-N-methylethanolamine N-methyltransferase (EC 2.1.1.71)
  genes: Thecc1EG027450t1
  S-Adenosyl-L-methionine + CPD-160 <=> S-Adenosyl-homocysteine + H+ + Lecithin
  S-Adenosyl-L-methionine + CPD-405 <=> S-Adenosyl-homocysteine + H+ + CPD-160

Class: Lipids

MetaCyc pathways covered: phosphatidylcholine biosynthesis I; phosphatidylcholine biosynthesis II; phosphatidylcholine biosynthesis III; phosphatidylcholine biosynthesis IV